Organism: Botryosphaeria dothidea. Proteins placed by automatic annotation (unreviewed entries).

Member: molybdopterin synthase (EC 2.8.1.12). Genes: cnxH (GTA08_BOTSDO02268, A0A8H4N907)
  2 [molybdopterin-synthase sulfur-carrier protein]-C-terminal-Gly-aminoethanethioate + cyclic pyranopterin phosphate + H2O = molybdopterin + 2 [molybdopterin-synthase sulfur-carrier protein]-C-terminal Gly-Gly + 2 H(+) [RHEA:26333]
Member: molybdopterin molybdotransferase (EC 2.10.1.1); molybdopterin adenylyltransferase (EC 2.7.7.75). Genes: GTA08_BOTSDO09391 (A0A8H4IKQ0)
  adenylyl-molybdopterin + molybdate = Mo-molybdopterin + AMP + H(+) [RHEA:35047]
  molybdopterin + ATP + H(+) = adenylyl-molybdopterin + diphosphate [RHEA:31331]
Member: molybdopterin-synthase adenylyltransferase (EC 2.7.7.80); molybdopterin synthase sulfurtransferase (EC 2.8.1.11). Genes: uba4 (GTA08_BOTSDO09861, A0A8H4MYA8)
  [molybdopterin-synthase sulfur-carrier protein]-C-terminal Gly-Gly + ATP + H(+) = [molybdopterin-synthase sulfur-carrier protein]-C-terminal Gly-Gly-AMP + diphosphate [RHEA:43616]
  [molybdopterin-synthase sulfur-carrier protein]-C-terminal Gly-Gly-AMP + S-sulfanyl-L-cysteinyl-[cysteine desulfurase] + AH2 = [molybdopterin-synthase sulfur-carrier protein]-C-terminal-Gly-aminoethanethioate + L-cysteinyl-[cysteine desulfurase] + A + AMP + 2 H(+) [RHEA:48612]
Member: GTP 3',8-cyclase (EC 4.1.99.22). Genes: GTA08_BOTSDO11340 (A0A8H4IGQ8), GTA08_BOTSDO07145 (A0A8H4MZJ2)
  GTP + AH2 + S-adenosyl-L-methionine = (8S)-3',8-cyclo-7,8-dihydroguanosine 5'-triphosphate + 5'-deoxyadenosine + L-methionine + A + H(+) [RHEA:49576]
Other members. Genes: cnxG (GTA08_BOTSDO11832, A0A8H4J5Z4)

Pathway: molybdopterin biosynthesis (cofactor biosynthesis) in Botryosphaeria dothidea.
